Cellulose degradation in Fusarium coffeatum

Class: Glycan metabolism. Proteins placed by automatic annotation (unreviewed entries).

Other members. Genes: FIESC28_11516 (A0A366QI93), FIESC28_10999 (A0A366QNU8), FIESC28_10659 (A0A366QT22), FIESC28_08507 (A0A366R9G3), FIESC28_06766 (A0A366RI59), FIESC28_06191 (A0A366RP94), FIESC28_03725 (A0A366S2I1), FIESC28_01780 (A0A366S7N6), FIESC28_01502 (A0A366S8B4), FIESC28_01062 (A0A366SA28), FIESC28_00890 (A0A366SC85)
